A KEGG organism pathway
Organism: Actinomyces radicidentis (Prokaryotes > Bacteria > Actinomycetota > Actinomyces)
Derived from the reference map by orthology, which does not show that the pathway is active here.

[Reaction sequence 1]
Step 1: D-Glucose 1-phosphate => dTDP-glucose. dTTP + D-Glucose 1-phosphate <=> Diphosphate + dTDP-glucose (R02328, EC 2.7.7.24). Catalysed by glucose-1-phosphate thymidylyltransferase: AXF14_01535.
Step 2: dTDP-glucose => dTDP-4-oxo-6-deoxy-D-glucose. dTDP-glucose <=> dTDP-4-oxo-6-deoxy-D-glucose + H2O (R06513, EC 4.2.1.46). Catalysed by dTDP-glucose 4,6-dehydratase: AXF14_01650.
Step 3: dTDP-4-oxo-6-deoxy-D-glucose <=> dTDP-4-dehydro-beta-L-rhamnose (R06514, EC 5.1.3.13). Catalysed by dTDP-4-dehydrorhamnose 3,5-epimerase/reductase: AXF14_01595.
Step 4: dTDP-4-dehydro-beta-L-rhamnose => dTDP-L-rhamnose. dTDP-L-rhamnose + NADP+ <=> dTDP-4-dehydro-beta-L-rhamnose + NADPH + H+ (R02777, EC 1.1.1.133). Catalysed by dTDP-4-dehydrorhamnose 3,5-epimerase/reductase: AXF14_01595.

[Further reactions]
* D-Glucose 1-phosphate <=> D-Glucose 6-phosphate (R08639, EC 5.4.2.2). Catalysed by phosphoglucomutase: AXF14_04230.
* 1D-myo-Inositol 3-phosphate => myo-Inositol. 1D-myo-Inositol 3-phosphate + H2O <=> myo-Inositol + Orthophosphate (R01187, EC 3.1.3.25). Catalysed by myo-inositol-1(or 4)-monophosphatase: AXF14_04395.
* D-Glucose => D-Glucose 6-phosphate. ATP + D-Glucose <=> ADP + D-Glucose 6-phosphate (R00299, EC 2.7.1.2). Catalysed by glucokinase: AXF14_00150, AXF14_04440.

This pathway is Streptomycin biosynthesis - Actinomyces radicidentis.
KEGG pathway ard00521
Class: Metabolism > Biosynthesis of other secondary metabolites

[Modules complete in this genome]
* dTDP-L-Rha biosynthesis, Glc-1P => dTDP-L-Rha (M00793)
